Pathophysiological roles of DUX4 in FSHD1
Equus caballus pathway, WikiPathways WP5342
This pathway was inferred from Homo sapiens pathway WP5342.gpml (WP5342_r139906) with a 88.0% conversion rate.
Classified as: regulatory pathway; facioscapulohumeral muscular dystrophy; disease pathway

The transcription factor DUX4 is normally expressed during the 4-cell stage, activating various pathways leading to cleavage. This pathway shows how the abberrant expression of DUX4 in post-embryonic stages leads to several disturbations in skeletal muscle fibers, leading to adverse outcomes such as inflammation, apoptosis, and other processes contributing to facioscapulohumeral muscular dystrophy (FSHD). Low D4Z4 subunit methylation, which is caused either by low amount of D4Z4 subunits combined with a permissive 4q haplotype, or a mutation in genes involved with D4Z4 methylation, results in the expression of DUX4.

How the pathway is wired:
- ADRB2 stimulates cAMP (The β2 Adrenergic Receptor stimulates Adenylyl cyclase to transfrom ATP into cAMP.; PMID 33712050)
- cAMP -| [p38 MAPK pathway] (Mechanism unknown; PMID 33712050)
- [p38 MAPK pathway] stimulates Unknown (Most likely a PKA-independent mechanism involved; PMID 33712050)
- Unknown -| DUX4 [nucleus]
- DUX4 [nucleus] -| PAX7 [nucleus]
- DUX4 [nucleus] stimulates RET [nucleus]
- DUX4 [nucleus] -| MYF5 [nucleus]
- DUX4 [nucleus] -| (MYOD1, MYOG)
- DUX4 [nucleus] stimulates [Wnt signaling] [nucleus]
- DUX4 [nucleus] is linked to [Wnt signaling] [nucleus]
- DUX4 [nucleus] stimulates (FBXO32, TRIM63)
- DUX4 [nucleus] stimulates MYC [nucleus]
- DUX4 [nucleus] stimulates [TNF-A pathway] [nucleus]
- DUX4 [nucleus] stimulates dsRNA accumulation [nucleus]
- DUX4 [nucleus] stimulates [JNK pathway] [nucleus] (this step stimulates [BMP pathway] [nucleus])
- DUX4 [nucleus] -| UPF1 [nucleus]
- DUX4 [nucleus] -| PPARGC1A [nucleus] (PMID 31979100)
- PAX7 [nucleus] stimulates Myogenesis [nucleus]
- PAX7 [nucleus] -| DUX4 [nucleus]
- RET [nucleus] stimulates Myogenesis [nucleus]
- MYF5 [nucleus] stimulates Myogenesis [nucleus]
- (MYOD1, MYOG) stimulates Myogenesis [nucleus]
- [Wnt signaling] [nucleus] stimulates MYC [nucleus]
- MYC [nucleus] stimulates Apoptosis [nucleus]
- (FBXO32, TRIM63) -| MYOD1 [nucleus] (PMID 22053214)
- (FBXO32, TRIM63) stimulates Protein degradation [nucleus]
- [TNF-A pathway] [nucleus] => Oxidative stress [nucleus]
- Oxidative stress [nucleus] stimulates [P53 pathway] [nucleus]
- Oxidative stress [nucleus] stimulates Apoptosis [nucleus]
- [P53 pathway] [nucleus] stimulates Apoptosis [nucleus]
- dsRNA accumulation [nucleus] -| NMD [nucleus]
- dsRNA accumulation [nucleus] stimulates Apoptosis [nucleus]
- NMD [nucleus] -| DUX4 [nucleus] (NMD targets the DUX4 transcript; PMID 31979100)
- [JNK pathway] [nucleus] stimulates Oxidative stress [nucleus]
- UPF1 [nucleus] stimulates NMD [nucleus]
- PPARGC1A [nucleus] -| Oxidative stress [nucleus]
- PPARGC1A [nucleus] stimulates VEGFA [nucleus] (Mechanism independent of HIF pathway; PMID 18288196)
- VEGFA [nucleus] stimulates Angiogenesis [nucleus] (PMID 18288196)
- Permissive 4q haplotype <10 D4Z4 subunits -| D4Z4 methylation [nucleus] (Few D4Z4 repeats lead to chromatin relaxation and missing methylation, which leads to transcription; however, there is evidence against clear cutoff at 10 D4Z4 repeats; PMID 31979100, 22053214)
- DNA [nucleus] drives transcription or translation of DUX4 [nucleus]
- H3.X [nucleus] stimulates DUX4 [nucleus]
- H3.Y [nucleus] stimulates DUX4 [nucleus]
- E2 binds ESR2
- ESR2 -| DUX4 [nucleus] (Estrogen Receptor-β inhibits DUX4 activity by transporting it to the cytoplasm.; PMID 33712050)
- EP300 [nucleus] stimulates DUX4 [nucleus]
- [BMP pathway] [nucleus] stimulates CDKN1A [nucleus]
- CDKN1A [nucleus] stimulates [P53 pathway] [nucleus]

Members (16): MYOD1, PPARGC1A, PAX7, ADRB2, MYC, DUX4, CDKN1A, EP300, MYOG, ESR2, FBXO32, TRIM63, UPF1, RET, VEGFA, MYF5

Compounds: cAMP, E2

Linked pathways: p38 MAPK pathway; BMP pathway; Wnt signaling; P53 pathway; TNF-A pathway; JNK pathway
Diagram labels: Cell; Legend; Nucleus; Protein; Pathways; Cellular process; Stimulation; Transcription; Inhibition
Literature for components:
- PAX7: PMID 28935672
- H3.Y: PMID 31722199
- [Wnt signaling]: PMID 25551153, 23821646
- CDKN1A: PMID 24589735
- EP300: PMID 31189728
- [TNF-A pathway]: PMID 25551153
- ESR2: PMID 28263188, 29655530
- UPF1: PMID 22622014, 26138914
- H3.X: PMID 31722199
References:
- Zoltan Arany et al. (2008) HIF-independent regulation of VEGF and angiogenesis by the transcriptional coactivator PGC-1alpha . PMID 18288196
- Shadle, S.C. et al. (2017) DUX4-induced dsRNA and MYC mRNA stabilization activate apoptotic pathways in human cell models of facioscapulohumeral dystrophy PLOS Genetics.
- Teveroni E et al. (2017) Estrogens enhance myoblast differentiation in facioscapulohumeral muscular dystrophy by antagonizing DUX4 activity. J Clin Invest. PMID 28263188
- Mul K et al. (2018) Lifetime endogenous estrogen exposure and disease severity in female patients with facioscapulohumeral muscular dystrophy. Neuromuscul Disord. PMID 29655530
- Banerji CR et al. (2015) β-Catenin is central to DUX4-driven network rewiring in facioscapulohumeral muscular dystrophy. J R Soc Interface. PMID 25551153
- Bosnakovski, D. et al. (2018) Low level DUX4 expression disrupts myogenesis through deregulation of myogenic gene expression. Sci Rep.
- Bosnakovski D et al. (2017) The DUX4 homeodomains mediate inhibition of myogenesis and are functionally exchangeable with the Pax7 homeodomain. J Cell Sci. PMID 28935672
- Kenji Rowel Q. Lim et al. (2020) DUX4 Signalling in the Pathogenesis of Facioscapulohumeral Muscular Dystrophy . PMID 31979100
- Bosnakovski, D. et al. (2018) Low level DUX4 expression disrupts myogenesis through deregulation of myogenic gene expression Nature.
- Block GJ et al. (2013) Wnt/β-catenin signaling suppresses DUX4 expression and prevents apoptosis of FSHD muscle cells. Hum Mol Genet. PMID 23821646
- Vanderplanck C et al. (2011) The FSHD atrophic myotube phenotype is caused by DUX4 expression. PLoS One. PMID 22053214
- Oliva, J. et al. (2019) Clinically Advanced p38 Inhibitors Suppress DUX4 Expression in Cellular and Animal Models of Facioscapulohumeral Muscular Dystrophy 10.1124/jpet.119.259663. PMID 31189728
- Resnick, R et al. (2019) DUX4-Induced Histone Variants H3.X and H3.Y Mark DUX4 Target Genes for Expression https://pubmed.ncbi.nlm.nih.gov/31722199/. PMID 31722199
- Lagirand-Cantaloube J et al. (2009) Inhibition of atrogin-1/MAFbx mediated MyoD proteolysis prevents skeletal muscle atrophy in vivo. PLoS One. PMID 19319192
- Knopp P et al. (2016) DUX4 induces a transcriptome more characteristic of a less-differentiated cell state and inhibits myogenesis. J Cell Sci. PMID 27744317
- Fiorini F et al. (2015) Human Upf1 is a highly processive RNA helicase and translocase with RNP remodelling activities. Nat Commun. PMID 26138914
- Shadle, S.C. et al. (2017) DUX4-induced dsRNA and MYC mRNA stabilization activate apoptotic pathways in human cell models of facioscapulohumeral dystrophy Plos Genetics.
- Xu, H. et al. (2014) Dux4 induces cell cycle arrest at G1 phase through upregulation of p21 expression https://doi.org/10.1016/j.bbrc.2014.02.105. PMID 24589735
- Imamachi N et al. (2012) Up-frameshift protein 1 (UPF1): multitalented entertainer in RNA decay. Drug Discov Ther. PMID 22622014
- Teresa Schätzl et al. (2021) Facioscapulohumeral muscular dystrophy: genetics, gene activation and downstream signalling with regard to recent therapeutic approaches: an update . PMID 33712050